Migut.M00159 targets
Mimulus guttatus, PlantRegMap

Method: promoter scan with the factor's binding motif, no further support

Genes with the motif in their promoter (2088):
Migut.O00636, Migut.J01781, Migut.N03118, Migut.A01213, Migut.H00329, Migut.N02582, Migut.H00865, Migut.E01693, Migut.E00335, Migut.M00848, Migut.C00248, Migut.M00577, Migut.N00246, Migut.K00844, Migut.F00891, Migut.D01246, Migut.J00966, Migut.L00550, Migut.N01466, Migut.E00424, Migut.K00921, Migut.C00041, Migut.N01928, Migut.L01649, Migut.D01891,
Migut.A00475, Migut.J01556, Migut.L01126, Migut.I00106, Migut.F00185, Migut.H01174, Migut.K00394, Migut.O00881, Migut.F02061, Migut.I00072, Migut.I00336, Migut.J01734, Migut.I01216, Migut.D01748, Migut.J01384, Migut.N02624, Migut.B01852, Migut.C01173, Migut.C01160, Migut.F01634, Migut.A00960, Migut.B01416, Migut.O00030, Migut.C00945, Migut.H00760,
Migut.E00836, Migut.O00840, Migut.K01218, Migut.A01186, Migut.H02462, Migut.O00737, Migut.A00857, Migut.B00473, Migut.M01152, Migut.D02029, Migut.D01938, Migut.L00372, Migut.D01890, Migut.G01171, Migut.E01283, Migut.M01393, Migut.N02568, Migut.M00238, Migut.F01165, Migut.B00937, Migut.F01215, Migut.L01460, Migut.N01234, Migut.C00106, Migut.H00328,
Migut.N02833, Migut.K01088, Migut.L01008, Migut.N02847, Migut.N00371, Migut.D00881, Migut.F01061, Migut.J00805, Migut.N00531, Migut.C01095, Migut.E01599, Migut.D01648, Migut.A01205, Migut.E01543, Migut.O00698, Migut.H02534, Migut.K01005, Migut.D00377, Migut.B00407, Migut.F01368, Migut.M00684, Migut.B01061, Migut.O00762, Migut.G00886, Migut.H00754,
Migut.F01140, Migut.M00189, Migut.M01769, Migut.D01727, Migut.C00695, Migut.G00176, Migut.B00306, Migut.J01299, Migut.J00274, Migut.L00745, Migut.F00087, Migut.M00484, Migut.L01391, Migut.L00817, Migut.B00943, Migut.M01998, Migut.M01685, Migut.J01695, Migut.E01013, Migut.I00553, Migut.C00951, Migut.B01812, Migut.L01168, Migut.L00413, Migut.H01250,
Migut.D00896, Migut.K00103, Migut.I00246, Migut.B00471, Migut.F01217, Migut.B00164, Migut.H02001, Migut.E01731, Migut.K00268, Migut.D00150, Migut.C00407, Migut.N02739, Migut.I00005, Migut.H01551, Migut.F01194, Migut.L00641, Migut.L00260, Migut.C00255, Migut.C00527, Migut.E01311, Migut.O00671, Migut.K00889, Migut.M00417, Migut.F00814, Migut.N00382,
Migut.K00782, Migut.N00372, Migut.F01377, Migut.N01334, Migut.L01766, Migut.B00437, Migut.H00179, Migut.C00125, Migut.C00199, Migut.E01399, Migut.J00148, Migut.C00123, Migut.C00782, Migut.L01634, Migut.L00022, Migut.H01402, Migut.H01697, Migut.N02862, Migut.E01555, Migut.N00352, Migut.D02435, Migut.K01196, Migut.D00754, Migut.M01420, Migut.D01607,
Migut.E01506, Migut.H00544, Migut.L00250, Migut.G00532, Migut.N00463, Migut.D02121, Migut.B00719, Migut.B00208, Migut.K00524, Migut.L01802, Migut.H01597, Migut.H01221, Migut.N02489, Migut.H00131, Migut.L00576, Migut.J01295, Migut.A00881, Migut.A01119, Migut.H00538, Migut.B01641, Migut.O00243, Migut.I01154, Migut.I01028, Migut.M00344, Migut.L00997,
Migut.M01966, Migut.M00185, Migut.M00917, Migut.I00296, Migut.B00336, Migut.H02258, Migut.A01049, Migut.N01835, Migut.I00764, Migut.E00781, Migut.D02155, Migut.C01261, Migut.B00331, Migut.N00123, Migut.C00109, Migut.N00830, Migut.D01681, Migut.E00428, Migut.N00155, Migut.N01934, Migut.I00052, Migut.B00085, Migut.N02316, Migut.J00140, Migut.K00488,
Migut.I00901, Migut.G01239, Migut.J01518, Migut.H01918, Migut.B00586, Migut.A00268, Migut.G01135, Migut.I00705, Migut.M00333, Migut.C01262, Migut.D02316, Migut.F00454, Migut.K01385, Migut.K01355, Migut.A00920, Migut.J00596, Migut.A01079, Migut.F01818, Migut.B01105, Migut.D02303, Migut.L00009, Migut.F01848, Migut.B01293, Migut.H02068, Migut.N01308,
Migut.G00264, Migut.D01685, Migut.F01808, Migut.F01243, Migut.O00316, Migut.F00858, Migut.G00792, Migut.H01713, Migut.N01183, Migut.K00278, Migut.H01157, Migut.M01710, Migut.I00089, Migut.F02016, Migut.B00737, Migut.E00069, Migut.C00103, Migut.G00452, Migut.L01785, Migut.F01883, Migut.M01259, Migut.G01286, Migut.J00945, Migut.N01225, Migut.A00954,
Migut.N02165, Migut.C01228, Migut.A00115, Migut.K00805, Migut.D01897, Migut.A00171, Migut.A01189, Migut.C00665, Migut.N02443, Migut.H01896, Migut.B01605, Migut.F00735, Migut.N00471, Migut.K00510, Migut.F00423, Migut.E01012, Migut.O00048, Migut.F00552, Migut.L02049, Migut.N03031, Migut.D01617, Migut.J00142, Migut.F00269, Migut.K00591, Migut.H00172,
Migut.C01066, Migut.E01155, Migut.G00891, Migut.M01029, Migut.A00803, Migut.A01227, Migut.B00378, Migut.H00937, Migut.L00468, Migut.O00778, Migut.D02176, Migut.N02723, Migut.N03070, Migut.B00528, Migut.N02573, Migut.D01060, Migut.E00651, Migut.H00166, Migut.M01221, Migut.B00593, Migut.C01295, Migut.F02058, Migut.N01455, Migut.N02060, Migut.E01157,
Migut.B00910, Migut.D01652, Migut.G00983, Migut.E01739, Migut.L00609, Migut.G01038, Migut.O00821, Migut.F00453, Migut.F01468, Migut.B01107, Migut.J01034, Migut.N00584, Migut.E01542, Migut.C00246, Migut.L01820, Migut.H01261, Migut.B01333, Migut.F01416, Migut.A01090, Migut.G00685, Migut.A01146, Migut.L01234, Migut.F00715, Migut.N02844, Migut.G01162,
Migut.I00872, Migut.C00530, Migut.N00609, Migut.B00869, Migut.H01971, Migut.M01175, Migut.F00405, Migut.F00501, Migut.C00150, Migut.A01182, Migut.B01278, Migut.F01900, Migut.M00817, Migut.B00108, Migut.L01793, Migut.F01876, Migut.B00469, Migut.G01112, Migut.D00572, Migut.L00089, Migut.H00373, Migut.A00405, Migut.L00112, Migut.A00533, Migut.H02497,
Migut.A00321, Migut.F00984, Migut.B01715, Migut.N02395, Migut.J00238, Migut.N00370, Migut.E01449, Migut.H02074, Migut.M00060, Migut.C00117, Migut.M00550, Migut.F01278, Migut.D01814, Migut.D01063, Migut.M00888, Migut.I01132, Migut.C00099, Migut.C00876, Migut.F01218, Migut.L00061, Migut.H02228, Migut.N00832, Migut.H01843, Migut.K01150, Migut.K01491,
Migut.K01247, Migut.L00008, Migut.G00540, Migut.B01457, Migut.H02556, Migut.J01389, Migut.N00535, Migut.D02546, Migut.B01110, Migut.B00458, Migut.K01126, Migut.I00425, Migut.C00651, Migut.O00188, Migut.H00916, Migut.A01211, Migut.K01514, Migut.N02762, Migut.K00588, Migut.N00651, Migut.E00913, Migut.N01242, Migut.J00180, Migut.C00635, Migut.N01146,
Migut.B00470, Migut.E00458, Migut.A01183, Migut.M01680, Migut.C00110, Migut.H02318, Migut.N03257, Migut.M00820, Migut.F01847, Migut.D00002, Migut.D01261, Migut.D01937, Migut.C00257, Migut.L00074, Migut.N01095, Migut.C00283, Migut.M01588, Migut.C00097, Migut.E00115, Migut.C01055, Migut.H01598, Migut.K00458, Migut.L01257, Migut.J00546, Migut.N02851,
Migut.H00393, Migut.G00739, Migut.I00695, Migut.F00913, Migut.D02471, Migut.O00250, Migut.O00301, Migut.E01662, Migut.C00284, Migut.K01271, Migut.H01703, Migut.K00783, Migut.C00132, Migut.C00114, Migut.D01221, Migut.I01176, Migut.O00388, Migut.N01241, Migut.K00246, Migut.B00899, Migut.N02808, Migut.G00791, Migut.H00245, Migut.K00448, Migut.M00908,
Migut.L00607, Migut.C00258, Migut.I00088, Migut.H01955, Migut.F00860, Migut.F01803, Migut.J01514, Migut.H01756, Migut.C00130, Migut.O00538, Migut.A00264, Migut.H00368, Migut.N00135, Migut.M01655, Migut.O00016, Migut.J01246, Migut.G00975, Migut.K01028, Migut.H02002, Migut.M00983, Migut.L00889, Migut.M00221, Migut.A01225, Migut.I01113, Migut.B00902,
Migut.L01101, Migut.D00750, Migut.A00778, Migut.L01118, Migut.K00767, Migut.D01777, Migut.C00055, Migut.E01086, Migut.D00182, Migut.C00996, Migut.H02203, Migut.N03316, Migut.M01109, Migut.O00213, Migut.O00879, Migut.D00019, Migut.K00859, Migut.N02375, Migut.N02287, Migut.H02414, Migut.D02447, Migut.N00358, Migut.I00118, Migut.G01344, Migut.G00511,
Migut.B00314, Migut.N01280, Migut.K00879, Migut.F00926, Migut.M01777, Migut.B00280, Migut.D00646, Migut.B00500, Migut.C00423, Migut.D02568, Migut.A00474, Migut.N01196, Migut.N00362, Migut.F00942, Migut.H00658, Migut.E00583, Migut.K00940, Migut.A00273, Migut.G00758, Migut.I00239, Migut.M00231, Migut.H01161, Migut.E00343, Migut.N00083, Migut.C00111,
Migut.N01769, Migut.H02302, Migut.H01010, Migut.O00351, Migut.N02000, Migut.H01343, Migut.C00119, Migut.I00032, Migut.I00302, Migut.L01304, Migut.J00300, Migut.A00262, Migut.N03064, Migut.O00639, Migut.A00283, Migut.H00915, Migut.B01755, Migut.L00294, Migut.M01528, Migut.J01808, Migut.F02079, Migut.C00260, Migut.A01050, Migut.F01566, Migut.B00048,
Migut.N00011, Migut.O00717, Migut.E01076, Migut.L01365, Migut.M01795, Migut.N02438, Migut.J00268, Migut.D02263, Migut.N02349, Migut.C00100, Migut.M01646, Migut.F00374, Migut.K00862, Migut.H01652, Migut.B01165, Migut.O00534, Migut.E00611, Migut.D00688, Migut.K00467, Migut.I00780, Migut.D01447, Migut.N00315, Migut.K01153, Migut.E00600, Migut.A01215,
Migut.L01580, Migut.M02031, Migut.L00558, Migut.L00546, Migut.G00982, Migut.O00872, Migut.O00878, Migut.C00490, Migut.H01036, Migut.N00588, Migut.N02759, Migut.M01239, Migut.J00082, Migut.A00878, Migut.H01218, Migut.N00601, Migut.H01555, Migut.K01079, Migut.D00313, Migut.A01109, Migut.I01099, Migut.N01633, Migut.F01622, Migut.H02397, Migut.L01786,
Migut.E01630, Migut.J00858, Migut.F01503, Migut.H02541, Migut.L00529, Migut.L00682, Migut.M00958, Migut.O00947, Migut.N00600, Migut.I00526, Migut.L01624, Migut.F01418, Migut.M00291, Migut.F00838, Migut.L00875, Migut.C01389, Migut.F01967, Migut.J01459, Migut.M00626, Migut.I00523, Migut.A00757, Migut.F01103, Migut.H02374, Migut.B00017, Migut.D02028,
Migut.B01679, Migut.E00397, Migut.D00261, Migut.M01684, Migut.N02226, Migut.N00317, Migut.D01268, Migut.N03260, Migut.H00106, Migut.C00636, Migut.N00995, Migut.D00657, Migut.E01618, Migut.L00084, Migut.O00510, Migut.K01510, Migut.L00466, Migut.G01148, Migut.F00927, Migut.K00098, Migut.F01501, Migut.B00763, Migut.A01025, Migut.M00347, Migut.C00165,
Migut.N01424, Migut.F01101, Migut.A01003, Migut.N02544, Migut.H00185, Migut.B00504, Migut.L00814, Migut.B00590, Migut.N00355, Migut.I00117, Migut.J00455, Migut.N00825, Migut.M00576, Migut.F01555, Migut.G00979, Migut.M01688, Migut.D02414, Migut.L01818, Migut.M00074, Migut.L01754, Migut.M01281, Migut.F00518, Migut.B00018, Migut.M01948, Migut.N00300,
Migut.N02758, Migut.F01411, Migut.G00494, Migut.G00936, Migut.H01065, Migut.D00884, Migut.C00102, Migut.F00332, Migut.B01523, Migut.E00052, Migut.F01587, Migut.M00427, Migut.N00507, Migut.K00512, Migut.D00501, Migut.J01335, Migut.M00232, Migut.C00319, Migut.B01533, Migut.D01589, Migut.H00701, Migut.C00948, Migut.D01087, Migut.K00245, Migut.L00562,
Migut.N01696, Migut.L01284, Migut.H00266, Migut.G01301, Migut.E01331, Migut.I00765, Migut.J01812, Migut.L01651, Migut.I00150, Migut.O00893, Migut.J01101, Migut.B00533, Migut.E00878, Migut.D01135, Migut.C01316, Migut.I00216, Migut.K01509, Migut.B01608, Migut.A01230, Migut.K00265, Migut.E00593, Migut.H00048, Migut.A00889, Migut.F00004, Migut.A00799,
Migut.I01100, Migut.O00287, Migut.H00068, Migut.M00334, Migut.H01134, Migut.E00537, Migut.D01794, Migut.C00729, Migut.A01231, Migut.L01029, Migut.G00464, Migut.N01511, Migut.H02134, Migut.C00157, Migut.N02757, Migut.A00245, Migut.H00690, Migut.F01919, Migut.M00429, Migut.H01198, Migut.O00540, Migut.O00837, Migut.H00248, Migut.M01681, Migut.D01638,
Migut.H01509, Migut.N00126, Migut.N00887, Migut.B00207, Migut.N01885, Migut.I00308, Migut.O00637, Migut.O00690, Migut.B01370, Migut.D01577, Migut.M00854, Migut.C00115, Migut.I01029, Migut.J01736, Migut.O00572, Migut.B01396, Migut.I00443, Migut.K00435, Migut.G01064, Migut.E01826, Migut.C00044, Migut.A00233, Migut.K00963, Migut.M01869, Migut.A01234,
Migut.N00642, Migut.L00282, Migut.A01210, Migut.L00762, Migut.L01535, Migut.H00130, Migut.J01256, Migut.N02592, Migut.D01288, Migut.N03052, Migut.J01066, Migut.E01685, Migut.A00794, Migut.N01083, Migut.D00440, Migut.K00685, Migut.L01650, Migut.F01290, Migut.D02299, Migut.D02295, Migut.J01488, Migut.J01304, Migut.J01128, Migut.B00964, Migut.N02680,
Migut.C00249, Migut.G00978, Migut.K01374, Migut.N01914, Migut.N01804, Migut.N01753, Migut.B00395, Migut.N02660, Migut.D02292, Migut.E00965, Migut.J00092, Migut.K00928, Migut.E01636, Migut.L00970, Migut.G01269, Migut.N01766, Migut.M00464, Migut.K01117, Migut.G00367, Migut.H00158, Migut.N00717, Migut.G00812, Migut.H01131, Migut.C00120, Migut.J01720,
Migut.N00630, Migut.K00496, Migut.I00606, Migut.N01658, Migut.E01179, Migut.B00415, Migut.B00858, Migut.E01102, Migut.D01490, Migut.C01322, Migut.D00689, Migut.D00877, Migut.H01749, Migut.J01220, Migut.N01434, Migut.N01075, Migut.A00518, Migut.L02016, Migut.H00539, Migut.O00767, Migut.B01049, Migut.C00743, Migut.B01172, Migut.G01173, Migut.A00390,
Migut.N03148, Migut.I00065, Migut.I00502, Migut.N01156, Migut.C00733, Migut.D00861, Migut.K00061, Migut.F00504, Migut.C00288, Migut.N02335, Migut.H01603, Migut.N01121, Migut.H02524, Migut.N03216, Migut.N03273, Migut.M01687, Migut.H01674, Migut.N01328, Migut.O00397, Migut.N02158, Migut.G01137, Migut.A01191, Migut.C00300, Migut.N02686, Migut.B00243,
Migut.D01223, Migut.N02845, Migut.D01072, Migut.K00237, Migut.A00684, Migut.F01882, Migut.C00252, Migut.H02227, Migut.K00736, Migut.G00026, Migut.H02153, Migut.G00454, Migut.D00512, Migut.B00033, Migut.B00591, Migut.G00942, Migut.F00609, Migut.I01197, Migut.O00692, Migut.K00113, Migut.B01480, Migut.O00611, Migut.D00286, Migut.C00101, Migut.J00379,
Migut.N02040, Migut.C00015, Migut.H00589, Migut.C00908, Migut.H02016, Migut.M01453, Migut.O00071, Migut.E01777, Migut.D00048, Migut.O00770, Migut.L01047, Migut.H01975, Migut.A00288, Migut.E00011, Migut.K01123, Migut.A00831, Migut.M01071, Migut.F00560, Migut.L01675, Migut.B01582, Migut.N02311, Migut.E01660, Migut.D02197, Migut.N01687, Migut.D00219,
Migut.J01513, Migut.J00998, Migut.C00381, Migut.E00243, Migut.N00593, Migut.E00627, Migut.C01216, Migut.A01238, Migut.C01317, Migut.E00652, Migut.J00824, Migut.N01070, Migut.C00959, Migut.K01479, Migut.D00037, Migut.O00844, Migut.F00462, Migut.M00841, Migut.F00021, Migut.J01663, Migut.L00501, Migut.E00184, Migut.L01389, Migut.H01194, Migut.J00282,
Migut.B00445, Migut.J00147, Migut.F01878, Migut.G00520, Migut.E00068, Migut.E00257, Migut.N00424, Migut.K00296, Migut.L01326, Migut.O00654, Migut.N01353, Migut.B00961, Migut.M01806, Migut.G00297, Migut.F00022, Migut.M01928, Migut.F00638, Migut.N01417, Migut.M00515, Migut.K00772, Migut.A01236, Migut.D00388, Migut.N00428, Migut.N01366, Migut.D01445,
Migut.J00073, Migut.M00832, Migut.L00053, Migut.I00037, Migut.G01234, Migut.A00385, Migut.G00647, Migut.K00017, Migut.L00672, Migut.B01614, Migut.E01686, Migut.J01704, Migut.G00554, Migut.O00163, Migut.N01929, Migut.N00729, Migut.M00001, Migut.F01056, Migut.A00455, Migut.N02830, Migut.F01840, Migut.D02165, Migut.F00500, Migut.J01311, Migut.N01137,
Migut.N01332, Migut.I00781, Migut.C00244, Migut.K01152, Migut.A01147, Migut.K00578, Migut.N00733, Migut.C00307, Migut.H01645, Migut.N00604, Migut.C01153, Migut.M00925, Migut.F01968, Migut.J00959, Migut.M00973, Migut.D01549, Migut.G00476, Migut.L01397, Migut.C00755, Migut.M00197, Migut.N02271, Migut.E01339, Migut.C00345, Migut.N02681, Migut.L00662,
Migut.E00109, Migut.M01657, Migut.H02421, Migut.M01593, Migut.G00981, Migut.N00899, Migut.A00274, Migut.O00649, Migut.M01211, Migut.C00329, Migut.D00065, Migut.B00449, Migut.I00511, Migut.B00951, Migut.B00468, Migut.N02288, Migut.C00304, Migut.G00022, Migut.E00278, Migut.N00644, Migut.N01909, Migut.D01737, Migut.D01027, Migut.G00631, Migut.F01894,
Migut.E00715, Migut.J00492, Migut.F02081, Migut.G00622, Migut.N02823, Migut.F02029, Migut.N02755, Migut.D02200, Migut.B00347, Migut.A00711, Migut.H00956, Migut.E00038, Migut.N02583, Migut.M00551, Migut.M00104, Migut.B01778, Migut.M01652, Migut.K01255, Migut.H01090, Migut.K00706, Migut.B01171, Migut.D02182, Migut.F00013, Migut.H02070, Migut.C00256,
Migut.B00997, Migut.B00745, Migut.E01523, Migut.N02940, Migut.D02262, Migut.N01693, Migut.J00640, Migut.C00904, Migut.L01232, Migut.O00472, Migut.D01294, Migut.G00050, Migut.O00676, Migut.B00086, Migut.D01749, Migut.M01323, Migut.F01393, Migut.G00601, Migut.E00051, Migut.C01025, Migut.B00749, Migut.K00062, Migut.K00860, Migut.A01224, Migut.E00006,
Migut.D01102, Migut.C01298, Migut.N00062, Migut.L00552, Migut.B00386, Migut.J01135, Migut.G00116, Migut.J01026, Migut.C00974, Migut.C00324, Migut.E00911, Migut.A00956, Migut.D02279, Migut.L00785, Migut.H01421, Migut.C00116, Migut.F01977, Migut.G01089, Migut.N01177, Migut.B01776, Migut.D01494, Migut.F00785, Migut.A01185, Migut.F00955, Migut.C00107,
Migut.J00881, Migut.E00302, Migut.L01271, Migut.F00071, Migut.I01073, Migut.M01701, Migut.A00766, Migut.F01529, Migut.J00822, Migut.N02453, Migut.N01490, Migut.D02185, Migut.H02031, Migut.D01143, Migut.N03073, Migut.B00777, Migut.D00874, Migut.N00019, Migut.F00656, Migut.H00745, Migut.J00643, Migut.H00643, Migut.M01171, Migut.E00037, Migut.F00843,
Migut.M00188, Migut.N00381, Migut.K00818, Migut.G00900, Migut.K01018, Migut.F01833, Migut.H00150, Migut.J00306, Migut.G00887, Migut.F00610, Migut.A00545, Migut.L00219, Migut.H02448, Migut.E01727, Migut.N03191, Migut.O00286, Migut.H01225, Migut.E00379, Migut.N01216, Migut.K01183, Migut.B00125, Migut.H01808, Migut.O00764, Migut.N00737, Migut.L01151,
Migut.J01550, Migut.O00941, Migut.H02518, Migut.E00964, Migut.D00576, Migut.J00600, Migut.N02606, Migut.H00277, Migut.C01409, Migut.N00607, Migut.H00669, Migut.C00126, Migut.M00496, Migut.A01127, Migut.A01184, Migut.H01604, Migut.F01793, Migut.N02340, Migut.L00983, Migut.A01141, Migut.N02806, Migut.C00028, Migut.K01443, Migut.H00797, Migut.M00300,
Migut.B00354, Migut.C00153, Migut.L01121, Migut.C00259, Migut.D02441, Migut.A00456, Migut.L00490, Migut.B01383, Migut.F00054, Migut.G00429, Migut.L00954, Migut.N00598, Migut.F02082, Migut.N02289, Migut.C00108, Migut.G00901, Migut.K01283, Migut.C00863, Migut.I00341, Migut.B01279, Migut.C00759, Migut.I00427, Migut.N00432, Migut.F01321, Migut.G00450,
Migut.G00885, Migut.M00602, Migut.L00078, Migut.M01721, Migut.A00481, Migut.J01753, Migut.N00002, Migut.F00164, Migut.H02527, Migut.G00550, Migut.D00022, Migut.L00392, Migut.B01274, Migut.M00975, Migut.E01021, Migut.J01003, Migut.D00968, Migut.C00960, Migut.L00974, Migut.N01344, Migut.B01771, Migut.K01516, Migut.K00920, Migut.D00074, Migut.O00196,
Migut.E00131, Migut.L00746, Migut.M00563, Migut.B00648, Migut.G01296, Migut.F01408, Migut.H00280, Migut.L01059, Migut.H01260, Migut.C00164, Migut.B01750, Migut.C01042, Migut.A01239, Migut.D00009, Migut.F01099, Migut.F01846, Migut.J00716, Migut.H01887, Migut.F00522, Migut.C01410, Migut.N02466, Migut.G00895, Migut.G00980, Migut.O00452, Migut.C00325,
Migut.H02463, Migut.N00833, Migut.C00491, Migut.B00526, Migut.I00134, Migut.D00288, Migut.N00118, Migut.B00335, Migut.I00841, Migut.B01047, Migut.N01078, Migut.F00413, Migut.C00098, Migut.A00433, Migut.L00198, Migut.D00597, Migut.B00107, Migut.H00333, Migut.G01143, Migut.D01097, Migut.D01691, Migut.F00067, Migut.N01735, Migut.E00573, Migut.G01341,
Migut.N02286, Migut.D00815, Migut.D02462, Migut.M01130, Migut.J00266, Migut.F01922, Migut.H01071, Migut.I00319, Migut.I00871, Migut.B01046, Migut.B01674, Migut.C00243, Migut.J00893, Migut.L00871, Migut.A01223, Migut.G00580, Migut.N02973, Migut.C00129, Migut.D02489, Migut.F01110, Migut.D01015, Migut.L01678, Migut.N00938, Migut.L00852, Migut.C00254,
Migut.M01594, Migut.H02357, Migut.H00501, Migut.A00153, Migut.K00205, Migut.K01053, Migut.A00810, Migut.I01008, Migut.F00943, Migut.L01836, Migut.F00718, Migut.N01572, Migut.D02570, Migut.I00495, Migut.H02126, Migut.F01872, Migut.F01941, Migut.H02199, Migut.L00922, Migut.L01761, Migut.L00188, Migut.K00258, Migut.M01443, Migut.M01513, Migut.F00777,
Migut.D00181, Migut.F00294, Migut.F00706, Migut.L01560, Migut.J00859, Migut.G00032, Migut.B01394, Migut.E00506, Migut.L01619, Migut.O00008, Migut.G00890, Migut.N00327, Migut.B00940, Migut.H00822, Migut.F01617, Migut.K01259, Migut.M01482, Migut.F00463, Migut.B00761, Migut.F01505, Migut.F01921, Migut.F01960, Migut.D02195, Migut.D01001, Migut.E01136,
Migut.M00250, Migut.L00688, Migut.F01590, Migut.I01141, Migut.I00454, Migut.N01917, Migut.H02148, Migut.E01415, Migut.H00913, Migut.F01638, Migut.O00933, Migut.L02053, Migut.H00257, Migut.B00789, Migut.H02056, Migut.F00023, Migut.E01152, Migut.E01531, Migut.J01307, Migut.F00296, Migut.B00426, Migut.G00688, Migut.M00679, Migut.E01404, Migut.J01156,
Migut.H00952, Migut.M00532, Migut.J01020, Migut.E00640, Migut.G00150, Migut.D01241, Migut.B01753, Migut.L00584, Migut.D01527, Migut.B01855, Migut.C00247, Migut.J00295, Migut.L01693, Migut.D00787, Migut.B01916, Migut.D00603, Migut.J01751, Migut.H02202, Migut.G00735, Migut.N00167, Migut.J01021, Migut.N02514, Migut.M00350, Migut.M01903, Migut.O00421,
Migut.G01183, Migut.D02206, Migut.B00595, Migut.G00484, Migut.I00128, Migut.L01105, Migut.I00531, Migut.B00096, Migut.G00517, Migut.C00949, Migut.D02207, Migut.D02150, Migut.H00641, Migut.M01240, Migut.H01926, Migut.D01926, Migut.L00595, Migut.B01143, Migut.A00541, Migut.I00544, Migut.E00974, Migut.K01179, Migut.G00738, Migut.F00935, Migut.L00296,
Migut.F00120, Migut.O00139, Migut.I01201, Migut.N00591, Migut.F01466, Migut.B00004, Migut.D02163, Migut.B01359, Migut.J01281, Migut.K00871, Migut.J01515, Migut.N00072, Migut.C00339, Migut.D01991, Migut.A01160, Migut.B01306, Migut.N02431, Migut.A00699, Migut.F01973, Migut.N01294, Migut.D00303, Migut.N01991, Migut.A00339, Migut.F00827, Migut.I00655,
Migut.H01774, Migut.E01619, Migut.A01088, Migut.A00629, Migut.H01495, Migut.L01576, Migut.K00234, Migut.O00710, Migut.I00528, Migut.D01134, Migut.A01087, Migut.D02432, Migut.C00104, Migut.B01746, Migut.O00744, Migut.I00556, Migut.J00604, Migut.B00049, Migut.F01559, Migut.C00245, Migut.E00716, Migut.N00171, Migut.H00650, Migut.A00836, Migut.E00967,
Migut.M01354, Migut.F01865, Migut.H00812, Migut.K00335, Migut.K01407, Migut.A01217, Migut.F01118, Migut.M00720, Migut.C01299, Migut.D00439, Migut.G01127, Migut.D01486, Migut.O00137, Migut.A00556, Migut.B01692, Migut.O00805, Migut.H01098, Migut.D02313, Migut.M01740, Migut.B00716, Migut.J01306, Migut.K00614, Migut.N00458, Migut.E00176, Migut.H02486,
Migut.E01541, Migut.J01733, Migut.N02454, Migut.D01155, Migut.M01575, Migut.M01457, Migut.I00420, Migut.H01576, Migut.A00227, Migut.C00112, Migut.N00313, Migut.H02370, Migut.F01612, Migut.N02343, Migut.I00291, Migut.B00393, Migut.F01969, Migut.G00338, Migut.E00782, Migut.F00892, Migut.N00082, Migut.K01434, Migut.M00634, Migut.J00745, Migut.I00580,
Migut.B00457, Migut.E00466, Migut.F01815, Migut.K00809, Migut.N01367, Migut.B01571, Migut.K00573, Migut.F01888, Migut.E01300, Migut.D00670, Migut.L00227, Migut.D00197, Migut.G00977, Migut.C00122, Migut.N02486, Migut.K00650, Migut.I00434, Migut.G00795, Migut.D02578, Migut.G00440, Migut.E01321, Migut.B01466, Migut.G00976, Migut.G00273, Migut.H00991,
Migut.H00076, Migut.E00835, Migut.J00896, Migut.F01494, Migut.G01295, Migut.M00068, Migut.K00786, Migut.B00641, Migut.B01708, Migut.L01175, Migut.N02108, Migut.D02145, Migut.C01265, Migut.C00121, Migut.J00909, Migut.A00032, Migut.F01520, Migut.B00242, Migut.J00028, Migut.E01615, Migut.C00186, Migut.I00921, Migut.N00409, Migut.I00145, Migut.G00626,
Migut.M00610, Migut.J01703, Migut.M00495, Migut.F02101, Migut.F00313, Migut.A00615, Migut.B00901, Migut.H00211, Migut.B00878, Migut.G00138, Migut.A00131, Migut.K00832, Migut.A01006, Migut.D00772, Migut.C00113, Migut.B00963, Migut.J01065, Migut.L01821, Migut.N00603, Migut.G00909, Migut.A00415, Migut.A00602, Migut.B01672, Migut.M01072, Migut.L00843,
Migut.G00575, Migut.N00368, Migut.O00650, Migut.L01837, Migut.M00717, Migut.N01431, Migut.D01893, Migut.K01041, Migut.N02032, Migut.L01645, Migut.I01056, Migut.A00516, Migut.H00189, Migut.M01670, Migut.F00475, Migut.M00518, Migut.I00248, Migut.F00586, Migut.B01694, Migut.N01898, Migut.N03071, Migut.B01108, Migut.C00361, Migut.C00355, Migut.J01411,
Migut.O00169, Migut.F00952, Migut.K01388, Migut.J01072, Migut.F01383, Migut.D02342, Migut.M01390, Migut.D00005, Migut.D01028, Migut.B01482, Migut.M00875, Migut.N00512, Migut.E00591, Migut.I01185, Migut.J01495, Migut.D00399, Migut.C00127, Migut.G00892, Migut.D00196, Migut.K00953, Migut.O00589, Migut.K00886, Migut.K00288, Migut.D02365, Migut.H00267,
Migut.M01414, Migut.A01202, Migut.D02598, Migut.K00806, Migut.H00424, Migut.N01145, Migut.B00225, Migut.F00295, Migut.N00778, Migut.H01891, Migut.H01578, Migut.I00525, Migut.D02130, Migut.D00421, Migut.G01205, Migut.F01530, Migut.G00737, Migut.L00232, Migut.L00496, Migut.C00664, Migut.B00517, Migut.B01264, Migut.J01554, Migut.A00281, Migut.B01147,
Migut.M01824, Migut.C00124, Migut.N02414, Migut.A01214, Migut.C00118, Migut.G01263, Migut.I00340, Migut.L01259, Migut.G00426, Migut.A01207, Migut.H02120, Migut.G00587, Migut.J01308, Migut.A01047, Migut.N03083, Migut.N00699, Migut.H00157, Migut.N03010, Migut.O00451, Migut.M00870, Migut.A00093, Migut.M00786, Migut.M01775, Migut.K00209, Migut.C01144,
Migut.H02375, Migut.N03229, Migut.N01758, Migut.N02147, Migut.G01294, Migut.J00358, Migut.L00703, Migut.E00733, Migut.N02651, Migut.E00858, Migut.N01844, Migut.I00122, Migut.K00724, Migut.N00856, Migut.L00049, Migut.E00589, Migut.D00766, Migut.F01796, Migut.F00163, Migut.O00150, Migut.N02964, Migut.H01945, Migut.E01683, Migut.M01922, Migut.F00976,
Migut.H01935, Migut.L01567, Migut.K01109, Migut.M00613, Migut.A00010, Migut.L00582, Migut.C00721, Migut.D00073, Migut.J00169, Migut.B01558, Migut.E01257, Migut.A01170, Migut.F01439, Migut.C00306, Migut.J01633, Migut.J00380, Migut.H00989, Migut.L01334, Migut.D01437, Migut.A00651, Migut.D01035, Migut.G01331, Migut.M01577, Migut.G00286, Migut.A00652,
Migut.L01128, Migut.H02491, Migut.F00756, Migut.N01349, Migut.I00980, Migut.B01138, Migut.B01246, Migut.J01290, Migut.N00660, Migut.J00418, Migut.J00752, Migut.C00824, Migut.H02010, Migut.G01302, Migut.I01140, Migut.C00727, Migut.C00105, Migut.N02841, Migut.O00868, Migut.L00267, Migut.K00823, Migut.G00240, Migut.O00593, Migut.J00695, Migut.K01149,
Migut.C00309, Migut.B01651, Migut.M00099, Migut.G00728, Migut.L00704, Migut.L00390, Migut.E00246, Migut.A01195, Migut.L00828, Migut.M01614, Migut.N01801, Migut.D01168, Migut.H01734, Migut.M01159, Migut.A00601, Migut.D01826, Migut.H00611, Migut.N00551, Migut.E00425, Migut.F00887, Migut.N01876, Migut.G01248, Migut.M00539, Migut.D02539, Migut.C01109,
Migut.M01164, Migut.F01618, Migut.L01357, Migut.O00494, Migut.L00773, Migut.N01574, Migut.J00925, Migut.N01488, Migut.B00898, Migut.F01698, Migut.H01505, Migut.D00723, Migut.J00158, Migut.D00613, Migut.D00147, Migut.A01219, Migut.K00570, Migut.N00042, Migut.C01156, Migut.D02180, Migut.B00724, Migut.G01073, Migut.C00242, Migut.L00075, Migut.C00464,
Migut.G01257, Migut.J00012, Migut.O00680, Migut.H02528, Migut.B01239, Migut.A01197, Migut.M01134, Migut.B00786, Migut.L00644, Migut.N02356, Migut.K00584, Migut.M00544, Migut.G01223, Migut.H00395, Migut.N01808, Migut.E00665, Migut.I00600, Migut.H00738, Migut.F01620, Migut.N00350, Migut.O00831, Migut.H01101, Migut.M01689, Migut.E01147, Migut.E01779,
Migut.O00371, Migut.G00488, Migut.H01754, Migut.I00675, Migut.A01233, Migut.H02478, Migut.B01276, Migut.M01217, Migut.B01137, Migut.E01084, Migut.J01649, Migut.J00763, Migut.C00318, Migut.K00275, Migut.C00250, Migut.D02404, Migut.B00313, Migut.L01498, Migut.H01769, Migut.O00248, Migut.M01174, Migut.A00553, Migut.F00824, Migut.E00157, Migut.O00376,
Migut.I00704, Migut.C00251, Migut.I00459, Migut.F00149, Migut.H00520, Migut.F01623, Migut.E01584, Migut.I01020, Migut.A01198, Migut.B00978, Migut.B00912, Migut.M00542, Migut.I00286, Migut.F01281, Migut.D00053, Migut.C00683, Migut.C01145, Migut.K00378, Migut.D01946, Migut.L00841, Migut.I00237, Migut.H01143, Migut.H02047, Migut.O00656, Migut.H01061,
Migut.B00800, Migut.B00467, Migut.E00031, Migut.D01876, Migut.M00256, Migut.N01084, Migut.E01681, Migut.N01688, Migut.F00894, Migut.J00217, Migut.N00150, Migut.O00644, Migut.D00348, Migut.I00529, Migut.K00909, Migut.N00771, Migut.J01179, Migut.N01568, Migut.L00679, Migut.O00490, Migut.I00235, Migut.D00346, Migut.O00077, Migut.L00177, Migut.F00347,
Migut.L01191, Migut.O00557, Migut.N00674, Migut.L00208, Migut.B01695, Migut.H01362, Migut.F00792, Migut.N02820, Migut.N03038, Migut.N00500, Migut.O00716, Migut.O00673, Migut.N01395, Migut.N00889, Migut.N00186, Migut.O00372, Migut.B00655, Migut.N01677, Migut.O00912, Migut.F01731, Migut.J00658, Migut.B00669, Migut.J00879, Migut.N02918, Migut.N01161,
Migut.F00352, Migut.E00705, Migut.H00519, Migut.H00686, Migut.D00630, Migut.N00698, Migut.E00664, Migut.O00675, Migut.M01422, Migut.D02490, Migut.O00201, Migut.A00341, Migut.M00257, Migut.C00465, Migut.E00827, Migut.I00143, Migut.G00119, Migut.E00079, Migut.O00711, Migut.M01678, Migut.E00486, Migut.N01469, Migut.L00408, Migut.I01198, Migut.N01297,
Migut.J00949, Migut.D02058, Migut.H01789, Migut.N00684, Migut.L01774, Migut.J00581, Migut.J01830, Migut.E01342, Migut.F00407, Migut.L00048, Migut.D02454, Migut.M01358, Migut.L00741, Migut.O00049, Migut.B00016, Migut.F01887, Migut.B00793, Migut.K00359, Migut.N01778, Migut.K00383, Migut.N00689, Migut.M00468, Migut.L01444, Migut.O00519, Migut.N02065,
Migut.L01263, Migut.O00328, Migut.D00908, Migut.C01081, Migut.D00331, Migut.N01184, Migut.N00552, Migut.I00603, Migut.N02430, Migut.H01820, Migut.N01024, Migut.D02360, Migut.F00525, Migut.J01852, Migut.O00340, Migut.J01737, Migut.D02054, Migut.D00647, Migut.C00427, Migut.M01191, Migut.F01761, Migut.H00645, Migut.E01318, Migut.C00253, Migut.C00174,
Migut.I00310, Migut.C01065, Migut.H01341, Migut.C00550, Migut.K01439, Migut.K01489, Migut.J01487, Migut.A01222, Migut.D00995, Migut.C00128, Migut.D00310, Migut.D01441, Migut.M00742
